Protein glycosylation in Spelaeicoccus albus

Class: Protein modification. Proteins placed by automatic annotation (unreviewed entries).

Other members. Genes: BJY26_000165 (A0A7Z0CZ31)
